L-lysine degradation via saccharopine pathway in Gossypium hirsutum

Class: Amino-acid degradation. Proteins placed by automatic annotation (unreviewed entries).

Sub-pathway: glutaryl-CoA from L-lysine
Step 6 of 6: dihydrolipoyllysine-residue succinyltransferase (EC 2.3.1.61). Genes: LOC107900586 (A0A1U8J0I4), LOC107962000 (A0A1U8PRC7)
  N(6)-[(R)-dihydrolipoyl]-L-lysyl-[protein] + succinyl-CoA = N(6)-[(R)-S(8)-succinyldihydrolipoyl]-L-lysyl-[protein] + CoA [RHEA:15213]

Not placed at a step:
Other members. Genes: Q8H770, LOC107920296 (A0A1U8KSH8), LOC107962841 (A0A1U8PUP2)
